Organism: Pedobacter puniceus. Proteins placed by automatic annotation (unreviewed entries).

Member: glucose-6-phosphate isomerase (EC 5.3.1.9). Genes: pgi (GJJ64_07745, A0A7K0FMM0)
  alpha-D-glucose 6-phosphate = beta-D-fructose 6-phosphate [RHEA:11816]
Member: triose-phosphate isomerase (EC 5.3.1.1). Genes: tpiA (GJJ64_14545, A0A7K0FSH7)
  D-glyceraldehyde 3-phosphate = dihydroxyacetone phosphate [RHEA:18585]

Pathway: gluconeogenesis (carbohydrate biosynthesis) in Pedobacter puniceus.
